# Carbohydrate metabolism > nucleotide sugar biosynthesis > UDP-D-galacturonic acid biosynthesis > salvage biosynthesis

Organism: Cucumis sativus L.
Source: MapMan bin assignment (PLAZA 5.0)

Carbohydrate metabolism > nucleotide sugar biosynthesis > UDP-D-galacturonic acid biosynthesis > salvage biosynthesis > galacturonokinase (1):
- CsaV3_1G032190

Identifier: 3.13.4.2
Parent bin: Carbohydrate metabolism > nucleotide sugar biosynthesis > UDP-D-galacturonic acid biosynthesis
Child terms with annotated genes: Carbohydrate metabolism > nucleotide sugar biosynthesis > UDP-D-galacturonic acid biosynthesis > salvage biosynthesis > galacturonokinase (1)
